EMBL GEMs Bathymodiolus platifrons methanotrophic gill symbiont HPD1508 B01 01: Murein Recycling
Organism: Bathymodiolus platifrons methanotrophic gill symbiont HPD1508 B01 01
25 reactions and 17 genes.
The model file names no subsystems; reactions are grouped by the subsystem or pathway that their identifiers have in BiGG, VMH, KEGG or MetaCyc, so a group may be only a fragment of its pathway.

1. Murein D,D-endopeptidase (murein4px4px4p) (periplasm)
   H2O + Three disacharide linked murein units (tetrapeptide crosslinked tetrapeptide (A2pm->D-ala) & tetrapeptide corsslinked tetrapeptide (A2pm->D-ala)) (middle of chain) -> Three disacharide linked murein units (tetrapeptide crosslinked tetrapeptide (A2pm->D-ala), one uncrosslinked tetrapaptide) (middle of chain)  (periplasm)

2. Murein lytic transglycosylase (murein4px4p4p) (periplasm)
   Three disacharide linked murein units (tetrapeptide crosslinked tetrapeptide (A2pm->D-ala), one uncrosslinked tetrapaptide) (middle of chain) -> N-Acetyl-D-glucosamine(anhydrous)N-Acetylmuramyl-tetrapeptide + Two disacharide linked murein units, tetrapeptide corsslinked tetrapeptide (A2pm->D-ala) (middle of chain)  (periplasm)
   Genes: WP_087868923.1 or WP_087869574.1 or WP_087870084.1 or WP_087870698.1 or WP_087870929.1

3. N-Acetyl-D-glucosamine(anhydrous)N-Acetylmuramyl-tetrapeptide amidase (periplasm)
   N-Acetyl-D-glucosamine(anhydrous)N-Acetylmuramyl-tetrapeptide + H2O -> L-alanine-D-glutamate-meso-2,6-diaminoheptanedioate-D-alanine + N-Acetyl-D-glucosamine(anhydrous)N-Acetylmuramic acid  (periplasm)
   Genes: WP_087869260.1

4. Tetrapeptide (LalaDgluMdapDala) transport via ABC system (periplasm)
   ATP [cytosol] + H2O [cytosol] + L-alanine-D-glutamate-meso-2,6-diaminoheptanedioate-D-alanine [periplasm] -> L-alanine-D-glutamate-meso-2,6-diaminoheptanedioate-D-alanine [cytosol] + ADP [cytosol] + H+ [cytosol] + Phosphate [cytosol]

5. UDP-N-acetylmuramate:L-alanyl-gamma-D-glutamyl-meso-diaminopimelate-D-alanine ligase
   L-alanine-D-glutamate-meso-2,6-diaminoheptanedioate-D-alanine + ATP + UDP-N-acetylmuramate -> ADP + H+ + Phosphate + UDP-N-acetylmuramoyl-L-alanyl-D-gamma-glutamyl-meso-2,6-diaminopimelate-D-alanine  (cytosol)
   Genes: WP_087868272.1

6. UDP-N-acetylmuramoyl-L-alanyl-D-gamma-glutamyl-meso-2,6-diaminopimelate-D-alanine L,D-carboxypeptidase
   H2O + UDP-N-acetylmuramoyl-L-alanyl-D-gamma-glutamyl-meso-2,6-diaminopimelate-D-alanine -> D-Alanine + UDP-N-acetylmuramoyl-L-alanyl-D-gamma-glutamyl-meso-2,6-diaminopimelate  (cytosol)

7. GlcNAc-anhMurNAc transport in via proton symport (periplasm)
   N-Acetyl-D-glucosamine(anhydrous)N-Acetylmuramic acid [periplasm] + H+ [periplasm] -> N-Acetyl-D-glucosamine(anhydrous)N-Acetylmuramic acid [cytosol] + H+ [cytosol]
   Genes: WP_087869359.1

8. N-Acetyl-D-glucosamine(anhydrous)N-Acetylmuramyl beta -1,4-N-acetylglucosaminidase
   N-Acetyl-D-glucosamine(anhydrous)N-Acetylmuramic acid + H2O -> N-Acetyl-D-glucosamine + 1,6-anhydrous-N-Acetylmuramate  (cytosol)
   Genes: WP_087868144.1 or WP_087870930.1

9. N-acetylglucosamine kinase, EC 2.7.1.59
   N-Acetyl-D-glucosamine + ATP -> N-Acetyl-D-glucosamine 6-phosphate + ADP + H+  (cytosol)

10. 1,6-anhydrous-N-Acetylmuramate kinase
   1,6-anhydrous-N-Acetylmuramate + ATP + H2O -> N-acetylmuramate 6-phosphate + ADP + H+  (cytosol)
   Genes: WP_087868568.1

11. GlcNAc-anhMurNAc tetrapeptide transport in via proton symport (periplasm)
   N-Acetyl-D-glucosamine(anhydrous)N-Acetylmuramyl-tetrapeptide [periplasm] + H+ [periplasm] -> N-Acetyl-D-glucosamine(anhydrous)N-Acetylmuramyl-tetrapeptide [cytosol] + H+ [cytosol]
   Genes: WP_087869359.1

12. N-Acetyl-D-glucosamine(anhydrous)N-Acetylmuramyl-tetrapeptide amidase
   N-Acetyl-D-glucosamine(anhydrous)N-Acetylmuramyl-tetrapeptide + H2O -> L-alanine-D-glutamate-meso-2,6-diaminoheptanedioate-D-alanine + N-Acetyl-D-glucosamine(anhydrous)N-Acetylmuramic acid  (cytosol)
   Genes: WP_087869692.1

13. N-Acetyl-D-glucosamine(anhydrous)N-Acetylmuramyl-tetrapeptide beta -1,4-N-acetylglucosaminidase
   N-Acetyl-D-glucosamine(anhydrous)N-Acetylmuramyl-tetrapeptide + H2O -> N-Acetyl-D-glucosamine + 1,6-anhydrous-N-Acetylmuramyl-tetrapeptide  (cytosol)
   Genes: WP_087868144.1 or WP_087870930.1

14. Anhydrous-N-Acetylmuramyl-tetrapeptide amidase
   1,6-anhydrous-N-Acetylmuramyl-tetrapeptide + H2O -> L-alanine-D-glutamate-meso-2,6-diaminoheptanedioate-D-alanine + 1,6-anhydrous-N-Acetylmuramate  (cytosol)
   Genes: WP_087869692.1

15. Murein D,D-endopeptidase (murein4px4p) (periplasm)
   H2O + Two disacharide linked murein units, tetrapeptide corsslinked tetrapeptide (A2pm->D-ala) (middle of chain) -> Two linked disacharide tetrapeptide murein units (uncrosslinked, middle of chain)  (periplasm)

16. Murein lytic transglycosylase (murein4p4p) (periplasm)
   Two linked disacharide tetrapeptide murein units (uncrosslinked, middle of chain) -> 2 N-Acetyl-D-glucosamine(anhydrous)N-Acetylmuramyl-tetrapeptide  (periplasm)
   Genes: WP_087868923.1 or WP_087869574.1 or WP_087870084.1 or WP_087870698.1 or WP_087870929.1

17. Murein L,D-endopeptidase (murein5px3p) (periplasm)
   H2O + Two disacharide linked murein units, pentapeptide corsslinked tripeptide (A2pm->A2pm) (middle of chain) -> Two linked disacharide pentapeptide and tripeptide murein units (uncrosslinked, middle of chain)  (periplasm)
   Genes: WP_087868866.1 or WP_087869072.1 or WP_087869521.1 or WP_087869700.1 or WP_087870401.1

18. Murein lytic transglycosylase (murein4p3p) (periplasm)
   Two linked disacharide tetrapeptide and tripeptide murein units (uncrosslinked, middle of chain) -> N-Acetyl-D-glucosamine(anhydrous)N-Acetylmuramyl-tripeptide + N-Acetyl-D-glucosamine(anhydrous)N-Acetylmuramyl-tetrapeptide  (periplasm)
   Genes: WP_087868923.1 or WP_087869574.1 or WP_087870084.1 or WP_087870698.1 or WP_087870929.1

19. N-Acetyl-D-glucosamine(anhydrous)N-Acetylmuramyl-tripeptide amidase (periplasm)
   N-Acetyl-D-glucosamine(anhydrous)N-Acetylmuramyl-tripeptide + H2O -> L-alanine-D-glutamate-meso-2,6-diaminoheptanedioate + N-Acetyl-D-glucosamine(anhydrous)N-Acetylmuramic acid  (periplasm)
   Genes: WP_087869260.1

20. GlcNAc-anhMurNAc tripeptide transport in via proton symport (periplasm)
   N-Acetyl-D-glucosamine(anhydrous)N-Acetylmuramyl-tripeptide [periplasm] + H+ [periplasm] -> N-Acetyl-D-glucosamine(anhydrous)N-Acetylmuramyl-tripeptide [cytosol] + H+ [cytosol]
   Genes: WP_087869359.1

21. N-Acetyl-D-glucosamine(anhydrous)N-Acetylmuramyl-tripeptide amidase
   N-Acetyl-D-glucosamine(anhydrous)N-Acetylmuramyl-tripeptide + H2O -> L-alanine-D-glutamate-meso-2,6-diaminoheptanedioate + N-Acetyl-D-glucosamine(anhydrous)N-Acetylmuramic acid  (cytosol)
   Genes: WP_087869692.1

22. UDP-N-acetylmuramate:L-alanyl-gamma-D-glutamyl-meso-diaminopimelate ligase
   L-alanine-D-glutamate-meso-2,6-diaminoheptanedioate + ATP + UDP-N-acetylmuramate -> ADP + H+ + Phosphate + UDP-N-acetylmuramoyl-L-alanyl-D-gamma-glutamyl-meso-2,6-diaminopimelate  (cytosol)
   Genes: WP_087868272.1

23. N-Acetyl-D-glucosamine(anhydrous)N-Acetylmuramyl-tripeptide beta -1,4-N-acetylglucosaminidase
   N-Acetyl-D-glucosamine(anhydrous)N-Acetylmuramyl-tripeptide + H2O -> N-Acetyl-D-glucosamine + 1,6-anhydrous-N-Acetylmuramyl-tripeptide  (cytosol)
   Genes: WP_087868144.1 or WP_087870930.1

24. Anhydrous-N-Acetylmuramyl-tripeptide amidase
   1,6-anhydrous-N-Acetylmuramyl-tripeptide + H2O -> L-alanine-D-glutamate-meso-2,6-diaminoheptanedioate + 1,6-anhydrous-N-Acetylmuramate  (cytosol)
   Genes: WP_087869692.1

25. Murein lytic transglycosylase (murein3p3p) (periplasm)
   Two linked disacharide tripeptide murein units (uncrosslinked, middle of chain) -> 2 N-Acetyl-D-glucosamine(anhydrous)N-Acetylmuramyl-tripeptide  (periplasm)
   Genes: WP_087868923.1 or WP_087869574.1 or WP_087870084.1 or WP_087870698.1 or WP_087870929.1